One subsystem of AGORA2 Treponema denticola AL 2, a genome-scale metabolic model of Treponema denticola AL 2, version 2.01: 18 reactions and 3 genes.

1. Hydrolysis of L-alanyl-L-aspartate, EC 3.4.11.23
   L-alanyl-L-aspartate + H2O <-> L-alanine + L-aspartate  (cytosol)
   Genes: HMPREF9730_RS00420 or HMPREF9730_RS06810 or HMPREF9730_RS11095

2. Hydrolysis of L-alanyl-L-glutamine, EC 3.4.11.23
   L-alanyl-L-glutamine + H2O <-> L-alanine + L-glutamine  (cytosol)
   Genes: HMPREF9730_RS00420 or HMPREF9730_RS06810 or HMPREF9730_RS11095

3. Hydrolysis of L-alanyl-L-glutamate, EC 3.4.11.23
   L-alanyl-L-glutamate + H2O <-> L-alanine + L-glutamate  (cytosol)
   Genes: HMPREF9730_RS00420 or HMPREF9730_RS06810 or HMPREF9730_RS11095

4. Hydrolysis of L-alanylglycine, EC 3.4.11.23
   L-alanylglycine + H2O <-> L-alanine + Glycine  (cytosol)
   Genes: HMPREF9730_RS00420 or HMPREF9730_RS06810 or HMPREF9730_RS11095

5. Hydrolysis of L-alanyl-L-histidine, EC 3.4.11.23
   L-alanyl-L-histidine + H2O <-> L-alanine + L-histidine  (cytosol)
   Genes: HMPREF9730_RS00420 or HMPREF9730_RS06810 or HMPREF9730_RS11095

6. Hydrolysis of L-alanyl-L-leucine, EC 3.4.11.23
   L-alanyl-L-leucine + H2O <-> L-alanine + L-leucine  (cytosol)
   Genes: HMPREF9730_RS00420 or HMPREF9730_RS06810 or HMPREF9730_RS11095

7. Hydrolysis of L-alanyl-L-threonine, EC 3.4.11.23
   L-alanyl-L-threonine + H2O <-> L-alanine + L-threonine  (cytosol)
   Genes: HMPREF9730_RS00420 or HMPREF9730_RS06810 or HMPREF9730_RS11095

8. Hydrolysis of L-methionyl-L-alanine, EC 3.4.11.23
   H2O + L-methionyl-L-alanine <-> L-alanine + L-methionine  (cytosol)
   Genes: HMPREF9730_RS00420 or HMPREF9730_RS06810 or HMPREF9730_RS11095

9. Hydrolysis of Glycyl-L-methionine, EC 3.4.11.23
   Glycyl-L-methionine + H2O <-> Glycine + L-methionine  (cytosol)
   Genes: HMPREF9730_RS00420 or HMPREF9730_RS06810 or HMPREF9730_RS11095

10. Hydrolysis of Glycyl-L-asparagine, EC 3.4.11.23
   Glycyl-L-asparagine + H2O <-> L-asparagine + Glycine  (cytosol)
   Genes: HMPREF9730_RS00420 or HMPREF9730_RS06810 or HMPREF9730_RS11095

11. Hydrolysis of Glycyl-L-aspartate, EC 3.4.11.23
   Glycyl-L-aspartate + H2O <-> L-aspartate + Glycine  (cytosol)
   Genes: HMPREF9730_RS00420 or HMPREF9730_RS06810 or HMPREF9730_RS11095

12. Hydrolysis of Glycyl-L-glutamine, EC 3.4.11.23
   Glycyl-L-glutamine + H2O <-> L-glutamine + Glycine  (cytosol)
   Genes: HMPREF9730_RS00420 or HMPREF9730_RS06810 or HMPREF9730_RS11095

13. Hydrolysis of Glycyl-L-glutamate, EC 3.4.11.23
   Glycyl-L-glutamate + H2O <-> L-glutamate + Glycine  (cytosol)
   Genes: HMPREF9730_RS00420 or HMPREF9730_RS06810 or HMPREF9730_RS11095

14. Hydrolysis of Glycylleucine, EC 3.4.11.2
   Glycylleucine + H2O <-> Glycine + L-leucine  (cytosol)
   Genes: HMPREF9730_RS00420 or HMPREF9730_RS06810 or HMPREF9730_RS11095

15. Hydrolysis of Glycylphenylalanine, EC 3.4.11.2
   Glycylphenylalanine + H2O <-> Glycine + L-phenylalanine  (cytosol)
   Genes: HMPREF9730_RS00420 or HMPREF9730_RS06810 or HMPREF9730_RS11095

16. Hydrolysis of Prolylglycine, EC 3.4.13.18
   Glycylproline + H2O <-> Glycine + L-proline  (cytosol)
   Genes: HMPREF9730_RS00420 or HMPREF9730_RS06810 or HMPREF9730_RS11095

17. Hydrolysis of Glycyl-L-tyrosine, EC 3.4.11.23
   Glycyl-L-tyrosine + H2O <-> Glycine + L-tyrosine  (cytosol)
   Genes: HMPREF9730_RS00420 or HMPREF9730_RS06810 or HMPREF9730_RS11095

18. Gly-Cys aminopeptidase
   Gly-Cys + H2O -> L-cysteine + Glycine  (cytosol)
   Genes: HMPREF9730_RS00420 or HMPREF9730_RS06810 or HMPREF9730_RS11095

Genes: HMPREF9730_RS00420, HMPREF9730_RS06810, HMPREF9730_RS11095

Subsystem: Peptide metabolism